A KEGG organism pathway
Organism: Metabacillus elymi (Prokaryotes > Bacteria > Bacilli > Metabacillus)
The steps and any description are KEGG's general ones. This genome's genes are matched to them by orthology.

## Reactions
* 4-Hydroxy-2-oxopentanoate => Pyruvate + Acetaldehyde. Acetaldehyde + Pyruvate <=> 4-Hydroxy-2-oxopentanoate (R00750, EC 4.1.3.39). Catalysed by 4-hydroxy 2-oxovalerate aldolase: HUW50_21520.
* 4-Methylcatechol => 2-Hydroxy-5-methyl-cis,cis-muconic semialdehyde. 4-Methylcatechol + Oxygen <=> 2-Hydroxy-5-methyl-cis,cis-muconic semialdehyde (R05295, EC 1.13.11.2). Catalysed by catechol 2,3-dioxygenase: HUW50_20955.
* 2-Hydroxy-5-methyl-cis,cis-muconate <=> 2-Oxo-5-methyl-cis-muconate (R05389, EC 5.3.2.6). Catalysed by 4-oxalocrotonate tautomerase: HUW50_08190.
* 2,3-Dihydroxytoluene => 2-Hydroxy-6-keto-2,4-heptadienoate. 2,3-Dihydroxytoluene + Oxygen <=> 2-Hydroxy-6-keto-2,4-heptadienoate (R04089, EC 1.13.11.2). Catalysed by catechol 2,3-dioxygenase: HUW50_20955.

This pathway is Xylene degradation - Metabacillus elymi.
KEGG pathway meku00622
Class: Metabolism > Xenobiotics biodegradation and metabolism
